Iron-sulfur cluster biosynthesis in Daedalea quercina L-15889

Class: Cofactor biosynthesis. Proteins placed by automatic annotation (unreviewed entries).

Other members. Genes: DAEQUDRAFT_809109 (A0A165SYU9)
